thiamine diphosphate biosynthesis IV (eukaryotes)

Organism: Zea mays B73
Source: MaizeGDB_E2P2_B73 E2P2 pathway table (computationally predicted pathway/genome database)

Identifier: PWY-6908
Synonyms: thiamin diphosphate biosynthesis IV (eukaryotes); vitamin B1 biosynthesis IV (eukaryotes); thiamine diphosphate biosynthesis (plants)
Pathway class: Thiamine Diphosphate Biosynthesis
Linked pathways: 4-amino-2-methyl-5-(diphosphooxymethyl)pyrimidine -> 4-amino-2-methyl-5-diphosphomethylpyrimidine biosynthesis II; 4-methyl-5-(2-phosphooxyethyl)thiazole -> thiazole biosynthesis III
Evidence in the reference record: computational

Summary (from the reference record of this pathway):
General Background Thiamine diphosphate, also known as vitamin B1, is known to play a fundamental role in energy metabolism. It is an essential cofactor for a variety of enzymes such as transketolase, pyruvate dehydrogenase, pyruvate decarboxylase, and α-ketoglutarate dehydrogenase [PMID 15326535]. Its discovery followed from the original early research on the anti-beriberi factor found in rice bran. Beriberi, a neurological disease, was particularly prevalent in Asia, where the refining of rice resulted in the removal of the thiamine-containing husk. Thiamine is synthesized de novo by microorganisms, plants and some lower eukaryotes (e.g. Plasmodium), but not by higher eukaryotes, which must obtain it through their diet. About This Pathway Thiamine biosynthesis is composed of the separate formation of the pyrimidine and thiazole moieties, which are subsequently coupled to form thiamine phosphate (see thiamine diphosphate biosynthesis II (Bacillus)). This pathway describes the last part of the thiamine biosynthesis pathway in Staphylococcus aureus - the coupling of the two moieties of thiamine, the thiazole and the pyrimidine, forming thiamine phosphate, and its phosphorylation to the biologically active form, thiamine diphosphate. While most bacteria achieve this phosphorylation in a single step, catalyzed by thiamine monophosphate kinase (thiL) (see thiamine diphosphate biosynthesis II (Bacillus)), eukaryotes lack that enzyme and instead utilize a pathway where thiamine phosphate is first dephosphorylated to thiamine, which is then diphosphorylated to thiamine diphosphate (see superpathway of thiamine diphosphate biosynthesis III (eukaryotes)) [PMID 19888457]. The first step in this pathway is catalyzed in Arabidopsis by the TH1 gene product, a multifunctional, chloroplast-localized protein capable of catalyzing several sequential steps in thiamine (vitamin B1) biosynthesis [PMID 17174261, 16666289]. The next step, Thiamine phosphate phosphatase, has been detected in partially purified Arabidopsis extracts, and was associated with a low molecular weight (~10 kD) protein [PMID 16666289]. However, the exact identity of this enzyme is still not known. The last step in the pathway is catalyzed in Arabidopsis by two similar cytosolic proteins, TPK1 and TPK2 [PMID 17611796]. The subcellular compartmentalization of thiamine biosynthesis is a subject of on-going investigation. While the Arabidopsis proteins TH1, ThiC, and TH1, which catalyze the early parts of the pathway, all localize to the chloroplasts [PMID 18048325, 18332905, 17174261, 11575719], the downstream TPK1 and TPK2 enzymes are both cytosolic in Arabidopsis [PMID 17611796], suggesting that intermediates in the vitamin B1 biosynthesis pathway may need to be transported out of organelles for TPP synthesis to be completed.

Reaction steps:
1. 4-methyl-5-(2-phosphooxyethyl)thiazole + 4-amino-2-methyl-5-(diphosphooxymethyl)pyrimidine + H+ => thiamine phosphate + diphosphate (EC 2.5.1.3; THI-P-SYN-RXN)
   enzyme: thiamine phosphate synthase, encoded by Zm00001eb138710, Zm00001eb234660, Zm00001eb264810, Zm00001eb387340
2. thiamine phosphate + H2O => thiamine + phosphate (EC 3.1.3.100; RXNQT-4191)
   enzyme: thiamine phosphate phosphatase, encoded by Zm00001eb161360
3. thiamine + ATP => H+ + thiamine diphosphate + AMP (EC 2.7.6.2; THIAMIN-PYROPHOSPHOKINASE-RXN)
   enzyme: thiamine diphosphokinase, encoded by Zm00001eb131550, Zm00001eb142350, Zm00001eb285500, Zm00001eb309830

Genes (9): Zm00001eb138710, Zm00001eb234660, Zm00001eb264810, Zm00001eb387340, Zm00001eb161360, Zm00001eb131550, Zm00001eb142350, Zm00001eb285500, Zm00001eb309830
